NAD(+) biosynthesis in Candidatus Macondimonas diazotrophica

Class: Cofactor biosynthesis. Proteins placed by automatic annotation (unreviewed entries).

Sub-pathway: iminoaspartate from L-aspartate (oxidase route)
Step 1 of 1: L-aspartate oxidase (EC 1.4.3.16). Genes: nadB (E4680_07810, A0A4Z0F8I3)
  L-aspartate + O2 = iminosuccinate + H2O2 [RHEA:25876]

Sub-pathway: nicotinate D-ribonucleotide from nicotinate
Step 1 of 1: nicotinate phosphoribosyltransferase (EC 6.3.4.21). Genes: E4680_05530 (A0A4Z0F9N4)
  5-phospho-alpha-D-ribose 1-diphosphate + nicotinate + ATP + H2O = nicotinate beta-D-ribonucleotide + ADP + phosphate + diphosphate [RHEA:36163]

Sub-pathway: quinolinate from iminoaspartate
Step 1 of 1: quinolinate synthase (EC 2.5.1.72). Genes: nadA (E4680_06975, A0A4Z0FB46)
  iminosuccinate + dihydroxyacetone phosphate = quinolinate + phosphate + 2 H2O + H(+) [RHEA:25888]

Sub-pathway: nicotinate D-ribonucleotide from quinolinate
Step 1 of 1: nicotinate-nucleotide diphosphorylase (carboxylating) (EC 2.4.2.19). Genes: nadC (E4680_01255, A0A4Z0FEV7)
  nicotinate beta-D-ribonucleotide + CO2 + diphosphate = quinolinate + 5-phospho-alpha-D-ribose 1-diphosphate + 2 H(+) [RHEA:12733]

Sub-pathway: deamido-NAD(+) from nicotinate D-ribonucleotide
Step 1 of 1: nicotinate-nucleotide adenylyltransferase (EC 2.7.7.18). Genes: nadD (E4680_01780, A0A4Z0FDW5)
  nicotinate beta-D-ribonucleotide + ATP + H(+) = deamido-NAD(+) + diphosphate [RHEA:22860]

Sub-pathway: NAD(+) from deamido-NAD(+) (L-Gln route)
Step 1 of 1: NAD(+) synthase (glutamine-hydrolyzing) (EC 6.3.5.1). Genes: nadE (E4680_06210, A0A4Z0FAZ9)
  deamido-NAD(+) + L-glutamine + ATP + H2O = L-glutamate + AMP + diphosphate + NAD(+) + H(+) [RHEA:24384]
